Organism: Ruegeria profundi. Proteins placed by automatic annotation (unreviewed entries).

Sub-pathway: (S)-malate from isocitrate
Step 2 of 2: malate synthase (EC 2.3.3.9). Genes: glcB (AVO44_08965, A0A0X3TWB5)
  glyoxylate + acetyl-CoA + H2O = (S)-malate + CoA + H(+) [RHEA:18181]

Pathway: glyoxylate cycle (carbohydrate metabolism) in Ruegeria profundi.
